MapMan bin: Vesicle trafficking > endocytic trafficking > ESCRT-mediated sorting > ESCRT-I complex > auxiliary VPS23-interacting component SH3P2
Species: Solanum lycopersicum
Database: MapMan bin assignment (MapMan store resource 539)
Identifier: 22.3.1.1.4
Parent bin: Vesicle trafficking > endocytic trafficking > ESCRT-mediated sorting > ESCRT-I complex

Genes assigned to this bin (2):
- LOC101244533 (BAR and SH3 domain-containing protein)
- LOC101264340 (SH3 domain-containing protein 2)
